Prephenate biosynthesis in Dichomitus squalens

Class: Metabolic intermediate biosynthesis. Proteins placed by automatic annotation (unreviewed entries).

Sub-pathway: prephenate from chorismate
Step 1 of 1: chorismate mutase (EC 5.4.99.5). Genes: BD310DRAFT_919010 (A0A4Q9Q4H4)
  chorismate = prephenate [RHEA:13897]
